A KEGG organism pathway
Organism: Lepidochelys kempii (Atlantic ridley) (Eukaryotes > Animals > Reptiles > Testudines)
Genes are placed on KEGG's reference pathway by orthology. The organism may not use every step.
Only part of this genome's gene assignments is listed here.

## Interactions and regulation (reference wiring, genes placed by orthology)
The complex of WASF1 + ABI2 + 140914580 [C3ORF10]/140915296 [C3ORF10] + NCKAP1/NCKAP1L + CYFIP1/CYFIP2 activates ARPC5L group (ARPC5L, ARPC5, ARPC4, ARPC3, ARPC1B, ARPC1A, ACTR3, ACTR2, ARPC2, 140914251 [ACTR2]).
WNT16 group (WNT16, WNT4, WNT1, WNT2B, WNT2, WNT5B, WNT5A, WNT6, WNT7B, WNT7A, WNT10A, WNT10B, WNT11, 140897986 [WNT4], 140916947 [WNT11]) activates the complex of LRP6/LRP5 + FZD10 group (FZD10, FZD9, FZD2, FZD5, FZD8, FZD3, FZD7, FZD1, FZD4, FZD6).
The complex of LRP6/LRP5 + FZD10 group activates DVL1/DVL3.
DVL1/DVL3 inhibits the complex of GSK3B + AXIN1/AXIN2 + APC2/APC.
CDH4 group (CDH4, CDH5, CDH11, CDH12, CDH15, CDH16, CDH26, CDH23, 140896444 [CDH3], 140896452 [CDH1]) dissociates from CTNND1/CTNND2 and CTNNB1.
CTNND1/CTNND2 activates VAV2/VAV1/VAV3.
CTNND1/CTNND2 inhibits RHOA/140901942 [RHOA].
VAV2/VAV1/VAV3 activates CDC42 and RAC1/RAC2/RAC3.
RHOA/140901942 [RHOA] activates ROCK1/ROCK2.
ROCK1/ROCK2 indirectly activates CHUK/IKBKB/IKBKG.
CHUK/IKBKB/IKBKG phosphorylates NFKBIA.
NFKBIA dissociates from the complex of NFKB1 + RELA.
CTNNB1 indirectly activates CTNNB1.
CTNNB1 dissociates from CTNNA2/CTNNA3/CTNNA1.
CTNNB1 activates the complex of LEF1/TCF7/TCF7L2 + EP300/CREBBP.
CTNNA2/CTNNA3/CTNNA1 inhibits CHUK/IKBKB/IKBKG.
GSK3B inhibits CTNNB1 by phosphorylation.
AXIN1/AXIN2 activates the complex of GSK3B + APC2/APC + CSNK1A1.
PTK2B inhibits RAC1/RAC2/RAC3.
PTK2B inhibits GSK3B by phosphorylation.
RAC1/RAC2/RAC3 activates WASF1.
PPP1R1B inhibits PPP1CC group (PPP1CC, PPP1CB, PPP1CA, 140900867 [PPP1C]).
CDH4 group binds CTNNB1, JUP and CTNND1/CTNND2.
CDH4 group activates EGFR/ERBB2, FGFR1, MET, FLT4/KDR, IGF1R and PDGFRA/PDGFRB.
CTNND1/CTNND2 activates ARHGAP35.
ARHGAP35 inhibits RHOA/140901942 [RHOA].
JUP binds CTNNA2/CTNNA3/CTNNA1.
CTNNA2/CTNNA3/CTNNA1 binds WTIP/LIMD1 and AFDN group (AFDN, VCL, ACTN4, ACTN1).
CTNNA2/CTNNA3/CTNNA1 activates NF2/140899653 [NF2].
WTIP/LIMD1 indirectly activates the complex of TEAD4/TEAD3/TEAD1 + YAP1/WWTR1.
WTIP/LIMD1 inhibits LATS1/LATS2.
LATS1/LATS2 inhibits the complex of TEAD4/TEAD3/TEAD1 + YAP1/WWTR1 by phosphorylation.
CTNNB1 binds CTNNA2/CTNNA3/CTNNA1.
NF2/140899653 [NF2] activates SAV1.
SAV1 activates LATS1/LATS2 by phosphorylation.
PCDH7 group (PCDH7, PCDH20, PCDH9, PCDH1, PCDH11X) inhibits PPP1CC group and CTNNB1.
PCDH10 group (PCDH10, PCDH18, PCDH8, PCDH17, PCDH12, PCDH19, 140912749 [PCDH12_17_18], 140916525 [PCDH12_17_18]) indirectly activates the complex of GSK3B + APC2/APC + CSNK1A1.
PCDH10 group activates TAOK3/TAOK1/TAOK2.
PCDH10 group binds CDH11.
TAOK3/TAOK1/TAOK2 activates MAP2K3 by phosphorylation.
MAP2K3 activates MAPK14 group (MAPK14, MAPK13, MAPK11, MAPK12) by phosphorylation.
MAPK14 group activates the complex of PCDH10 group + TAOK3/TAOK1/TAOK2.
EGFR/ERBB2 indirectly activates RRAS group (RRAS, RRAS2, MRAS, HRAS, KRAS, NRAS).
RRAS group activates RAF1.
RAF1 activates MAP2K1/MAP2K2 by phosphorylation.
MAP2K1/MAP2K2 activates MAPK1/MAPK3 by phosphorylation.
PCDH10 group binds GABRA2 group (GABRA2, GABRA4, GABRA5, GABRA6, GABRA1, GABRA3, GABRB3, GABRB1, GABRB2, GABRD, GABRG1, GABRG3, GABRG2, GABRP, GABRQ, 140917590 [GABRE], 140915359 [GABRP]) and the complex of WASF1 + ABI2 + 140914580 [C3ORF10]/140915296 [C3ORF10] + NCKAP1/NCKAP1L + CYFIP1/CYFIP2.
The complex of WASF1 + ABI2 + 140914580 [C3ORF10]/140915296 [C3ORF10] + NCKAP1/NCKAP1L + CYFIP1/CYFIP2 activates ARPC5L group.
PKP2 indirectly activates YAP1/WWTR1.
SHOC2 activates RRAS group.
PCDH15 binds CDH23.
CDH23 binds USH1C/USH1G.
USH1C/USH1G binds MYO1E group (MYO1E, MYO1B, MYO1H, MYO1C, MYO1A, MYO1F, MYO1D, MYO1G, MYO7A, 140902855 [MYO1]).
CDH23 binds PCDH15.
PCDH15 binds the complex of LHFPL5 group (LHFPL5, LHFPL3, LHFPL6, LHFPL2, LHFPL4, LHFPL1) + TMIE + TMC3 group (TMC3, TMC6, TMC4, TMC2, TMC1, TMC5, TMC7) + CIB2.
WNT16 group activates the complex of LRP6/LRP5 + FZD10 group.
The complex of LRP6/LRP5 + FZD10 group indirectly activates CTNNB1.
CTNNB1 activates the complex of LEF1/TCF7/TCF7L2 + EP300/CREBBP.
DSG2/140906753 [DSG4] binds the complex of PKP3/PKP2 + DSP + JUP.
DSG2/140906753 [DSG4] indirectly activates GJA1 and SCN3B group (SCN3B, SCN1B, SCN2B, SCN4B, 140907820 [SCN5A]).
The complex of PKP3/PKP2 + DSP + JUP binds DES group (DES, VIM, 140903787 [KRT1], 140903878 [KRT1], 140903903 [KRT1], 140904100 [KRT1], 140904102 [KRT1]).
JUP inhibits CTNNB1.
140910365 [FAT4] binds AMOTL1/AMOTL2, the complex of MPDZ + PALS1 and ATN1/RERE.
CELSR3/CELSR2/CELSR1 binds the complex of CELSR3/CELSR2/CELSR1 + VANGL1/VANGL2.
FAT3/FAT1/FAT2 binds ATN1/RERE, ABI2 group (ABI2, NCKAP1, NCKAP1L, CYFIP1, CYFIP2, WASF1, 140914580 [C3ORF10], 140915296 [C3ORF10]) and ENAH/VASP.
VANGL1/VANGL2 activates PRICKLE3/PRICKLE1/PRICKLE2.
WNT5B group (WNT5B, WNT5A, WNT11, 140916947 [WNT11]) activates the complex of CELSR3/CELSR2/CELSR1 + FZD10 group.
The complex of CELSR3/CELSR2/CELSR1 + FZD10 group activates the complex of DVL1/DVL3 + ANKRD6.
The complex of DVL1/DVL3 + ANKRD6 activates DAAM2/DAAM1.
The complex of DVL1/DVL3 + ANKRD6 indirectly activates RAC1/RAC2/RAC3.
DAAM2/DAAM1 dissociates from RHOA/140901942 [RHOA].
RHOA/140901942 [RHOA] indirectly activates MAPK10/MAPK8/MAPK9.
RAC1/RAC2/RAC3 indirectly activates MAPK10/MAPK8/MAPK9.

## Genes
WNT2B (140901321): wingless-type MMTV integration site family, member 2 [K00182]
WNT2 (140906848): wingless-type MMTV integration site family, member 2 [K00182]
140897986: wingless-type MMTV integration site family, member 4 [K00408]
WNT4 (140900002): wingless-type MMTV integration site family, member 4 [K00408]
WNT5B (140901453): wingless-type MMTV integration site family, member 5 [K00444]
WNT5A (140914213): wingless-type MMTV integration site family, member 5 [K00444]
WNT6 (140895245): wingless-type MMTV integration site family, member 6 [K00445]
WNT7B (140899815): wingless-type MMTV integration site family, member 7 [K00572]
WNT7A (140915274): wingless-type MMTV integration site family, member 7 [K00572]
WNT10A (140895375): wingless-type MMTV integration site family, member 10 [K01357]
WNT10B (140900772): wingless-type MMTV integration site family, member 10 [K01357]
WNT11 (140908009): wingless-type MMTV integration site family, member 11 [K01384]
140916947: wingless-type MMTV integration site family, member 11 [K01384]
WNT16 (140905254): wingless-type MMTV integration site family, member 16 [K01558]
APC2 (140903108): adenomatosis polyposis coli protein [K02085]
APC (140911502): adenomatosis polyposis coli protein [K02085]
CTNNB1 (140907356): catenin beta 1 [K02105]
AXIN1 (140918398): axin 1 [K02157]
FZD2 (140903861): frizzled 2 [K02235]
FZD3 (140908466): frizzled 3 [K02329]
DVL1 (140900216): segment polarity protein dishevelled [K02353]
DVL3 (140917100): segment polarity protein dishevelled [K02353]
FZD4 (140908801): frizzled 4 [K02354]
FZD5 (140895854): frizzled 5/8 [K02375]
FZD8 (140907756): frizzled 5/8 [K02375]
FZD6 (140906441): frizzled 6 [K02376]
FZD7 (140895813): frizzled 1/7 [K02432]
FZD1 (140907634): frizzled 1/7 [K02432]
NFKB1 (140910269): nuclear factor NF-kappa-B p105 subunit [K02580]
TCF7 (140915619): transcription factor 7 [K02620]
HRAS (140912550): GTPase HRas [K02833]
FZD10 (140898709): frizzled 9/10 [K02842]
FZD9 (140899700): frizzled 9/10 [K02842]
LRP6 (140899672): low density lipoprotein receptor-related protein 5/6 [K03068]
LRP5 (140912537): low density lipoprotein receptor-related protein 5/6 [K03068]
GSK3B (140897093): glycogen synthase kinase 3 beta [K03083; EC 2.7.11.26]
WNT1 (140900679): wingless-type MMTV integration site family, member 1 [K03209]
EGFR (140907268): epidermal growth factor receptor [K04361; EC 2.7.10.1]
FGFR1 (140903655): fibroblast growth factor receptor 1 [K04362; EC 2.7.10.1]
PDGFRA (140910620): platelet-derived growth factor receptor alpha [K04363; EC 2.7.10.1]
RAF1 (140914447): RAF proto-oncogene serine/threonine-protein kinase [K04366; EC 2.7.11.1]
MAP2K1 (140895107): mitogen-activated protein kinase kinase 1 [K04368; EC 2.7.12.2]
MAP2K2 (140903397): mitogen-activated protein kinase kinase 2 [K04369; EC 2.7.12.2]
MAPK1 (140898836): mitogen-activated protein kinase 1/3 [K04371; EC 2.7.11.24]
MAPK3 (140912264): mitogen-activated protein kinase 1/3 [K04371; EC 2.7.11.24]
AXIN2 (140898187): axin 2 [K04385]
RAC1 (140918239): Ras-related C3 botulinum toxin substrate 1 [K04392]
CDC42 (140900162): cell division control protein 42 [K04393]
TAOK3 (140898575): thousand and one amino acid protein kinase [K04429; EC 2.7.11.1]
TAOK1 (140899819): thousand and one amino acid protein kinase [K04429; EC 2.7.11.1]
TAOK2 (140912277): thousand and one amino acid protein kinase [K04429; EC 2.7.11.1]
MAP2K3 (140918137): mitogen-activated protein kinase kinase 3 [K04432; EC 2.7.12.2]
MAPK10 (140910200): mitogen-activated protein kinase 8/9/10 (c-Jun N-terminal kinase) [K04440; EC 2.7.11.24]
MAPK8 (140914654): mitogen-activated protein kinase 8/9/10 (c-Jun N-terminal kinase) [K04440; EC 2.7.11.24]
MAPK9 (140915584): mitogen-activated protein kinase 8/9/10 (c-Jun N-terminal kinase) [K04440; EC 2.7.11.24]
MAPK14 (140901296): p38 MAP kinase [K04441; EC 2.7.11.24]
MAPK13 (140901317): p38 MAP kinase [K04441; EC 2.7.11.24]
MAPK11 (140905274): p38 MAP kinase [K04441; EC 2.7.11.24]
MAPK12 (140905275): p38 MAP kinase [K04441; EC 2.7.11.24]
CHUK (140914683): inhibitor of nuclear factor kappa-B kinase subunit alpha [K04467; EC 2.7.11.10]
TCF7L2 (140915029): transcription factor 7-like 2 [K04491]
LEF1 (140910295): lymphoid enhancer-binding factor 1 [K04492]
EP300 (140904754): E1A/CREB-binding protein [K04498; EC 2.3.1.48]
CREBBP (140918421): E1A/CREB-binding protein [K04498; EC 2.3.1.48]
PSEN1 (140912997): presenilin 1 [K04505; EC 3.4.23.-]
VANGL1 (140896951): vang-like [K04510]
VANGL2 (140902708): vang-like [K04510]
PRICKLE3 (140901986): prickle [K04511]
PRICKLE1 (140905198): prickle [K04511]
PRICKLE2 (140914055): prickle [K04511]
DAAM2 (140909394): dishevelled associated activator of morphogenesis [K04512]
DAAM1 (140913477): dishevelled associated activator of morphogenesis [K04512]
140901942: Ras homolog gene family, member A [K04513]
RHOA (140914579): Ras homolog gene family, member A [K04513]
ROCK1 (140906790): Rho-associated protein kinase 1 [K04514; EC 2.7.11.39]
PSEN2 (140909427): presenilin 2 [K04522; EC 3.4.23.-]
CELSR1 (140905303): cadherin EGF LAG seven-pass G-type receptor 1 [K04600]
CELSR2 (140901516): cadherin EGF LAG seven-pass G-type receptor 2 [K04601]
CELSR3 (140914184): cadherin EGF LAG seven-pass G-type receptor 3 [K04602]
NFKBIA (140913163): NF-kappa-B inhibitor alpha [K04734]
RELA (140914264): transcription factor p65 [K04735]
140907820: voltage-gated sodium channel type V alpha [K04838]
SCN1B (140902682): voltage-gated sodium channel type I beta [K04845]
SCN2B (140901675): voltage-gated sodium channel type II beta [K04846]
SCN3B (140901711): voltage-gated sodium channel type III beta [K04847]
SCN4B (140901546): voltage-gated sodium channel type IV beta [K04848]
ERBB2 (140903823): receptor tyrosine-protein kinase erbB-2 [K05083; EC 2.7.10.1]
IGF1R (140895067): insulin-like growth factor 1 receptor [K05087; EC 2.7.10.1]
PDGFRB (140915562): platelet-derived growth factor receptor beta [K05089; EC 2.7.10.1]
FLT4 (140915567): FMS-like tyrosine kinase 4 [K05097; EC 2.7.10.1]
KDR (140910618): kinase insert domain protein receptor [K05098; EC 2.7.10.1]
MET (140905240): proto-oncogene tyrosine-protein kinase Met [K05099; EC 2.7.10.1]
RYK (140917462): RYK receptor-like tyrosine kinase [K05128; EC 2.7.10.1]
GABRA2 (140910003): gamma-aminobutyric acid receptor subunit alpha [K05175]
GABRA4 (140910649): gamma-aminobutyric acid receptor subunit alpha [K05175]
GABRA5 (140914674): gamma-aminobutyric acid receptor subunit alpha [K05175]
GABRA6 (140915725): gamma-aminobutyric acid receptor subunit alpha [K05175]
GABRA1 (140915726): gamma-aminobutyric acid receptor subunit alpha [K05175]
GABRA3 (140917589): gamma-aminobutyric acid receptor subunit alpha [K05175]
GABRB3 (140905074): gamma-aminobutyric acid receptor subunit beta [K05181]
GABRB1 (140910648): gamma-aminobutyric acid receptor subunit beta [K05181]
GABRB2 (140915724): gamma-aminobutyric acid receptor subunit beta [K05181]
GABRD (140900046): gamma-aminobutyric acid receptor subunit delta [K05184]
140917590: gamma-aminobutyric acid receptor subunit epsilon [K05185]
GABRG1 (140910004): gamma-aminobutyric acid receptor subunit gamma [K05186]
GABRG3 (140914679): gamma-aminobutyric acid receptor subunit gamma [K05186]
GABRG2 (140915727): gamma-aminobutyric acid receptor subunit gamma [K05186]
140915359: gamma-aminobutyric acid receptor subunit pi [K05189]
GABRP (140916518): gamma-aminobutyric acid receptor subunit pi [K05189]
GABRQ (140916937): gamma-aminobutyric acid receptor subunit theta [K05192]
ATN1 (140898359): atrophin-1 (dentatorubral-pallidoluysian atrophy protein) [K05626]
RERE (140900133): arginine-glutamic acid dipeptide repeats protein [K05628]
140896452: cadherin 1, type 1, E-cadherin [K05689]
CTNND1 (140912408): catenin (cadherin-associated protein), delta 1 [K05690]
CTNNA2 (140910865): catenin alpha [K05691]
CTNNA3 (140914787): catenin alpha [K05691]
CTNNA1 (140915756): catenin alpha [K05691]
ACTN4 (140902141): actinin alpha 1/4 [K05699]
ACTN1 (140912963): actinin alpha 1/4 [K05699]
VCL (140914689): vinculin [K05700]
AFDN (140909198): afadin [K05702]
PTK2 (140906322): focal adhesion kinase 1 [K05725; EC 2.7.10.2]
VAV2 (140899104): guanine nucleotide exchange factor VAV [K05730]
VAV1 (140900953): guanine nucleotide exchange factor VAV [K05730]
VAV3 (140916017): guanine nucleotide exchange factor VAV [K05730]
ARHGAP35 (140902164): glucocorticoid receptor DNA-binding factor 1 [K05732]
ENAH (140909444): enabled [K05746]
CYFIP1 (140914695): cytoplasmic FMR1 interacting protein [K05749]
CYFIP2 (140915513): cytoplasmic FMR1 interacting protein [K05749]
NCKAP1 (140895710): NCK-associated protein 1 [K05750]
NCKAP1L (140900930): NCK-associated protein 1 [K05750]
ABI2 (140895829): abl interactor 2 [K05751]
140914580: probable protein BRICK1 [K05752]
140915296: probable protein BRICK1 [K05752]
WASF1 (140908922): WAS protein family, member 1 [K05753]
ARPC5L (140899293): actin related protein 2/3 complex, subunit 5 [K05754]
ARPC5 (140915951): actin related protein 2/3 complex, subunit 5 [K05754]
ARPC4 (140914003): actin related protein 2/3 complex, subunit 4 [K05755]
ARPC3 (140898995): actin related protein 2/3 complex, subunit 3 [K05756]
ARPC1B (140918140): actin related protein 2/3 complex, subunit 1A/1B [K05757]
ARPC1A (140918146): actin related protein 2/3 complex, subunit 1A/1B [K05757]
ARPC2 (140895387): actin related protein 2/3 complex, subunit 2 [K05758]
PTK2B (140908449): focal adhesion kinase 2 [K05871; EC 2.7.10.2]
PALS1 (140912940): MAGUK p55 subfamily member 5 [K06091]
MPDZ (140911732): multiple PDZ domain protein [K06095]
AMOTL1 (140909070): angiomotin like [K06104]
AMOTL2 (140917461): angiomotin like [K06104]
PSENEN (140902588): presenilin enhancer 2 [K06170]
NCSTN (140902432): nicastrin [K06171]
APH1B (140894850): gamma-secretase subunit APH-1 [K06172]
APH1A (140902565): gamma-secretase subunit APH-1 [K06172]
140911042: gamma-secretase subunit APH-1 [K06172]
PPP1CC (140898640): serine/threonine-protein phosphatase PP1 catalytic subunit [K06269; EC 3.1.3.16]
140900867: serine/threonine-protein phosphatase PP1 catalytic subunit [K06269; EC 3.1.3.16]
PPP1CB (140909410): serine/threonine-protein phosphatase PP1 catalytic subunit [K06269; EC 3.1.3.16]
PPP1CA (140912444): serine/threonine-protein phosphatase PP1 catalytic subunit [K06269; EC 3.1.3.16]
VASP (140902025): vasodilator-stimulated phosphoprotein [K06274]
CDH5 (140896322): cadherin 5, type 2, VE-cadherin [K06533]
YWHAE (140899814): 14-3-3 protein epsilon [K06630]
ADAM10 (140894894): disintegrin and metalloproteinase domain-containing protein 10 [K06704; EC 3.4.24.81]
140903424: disintegrin and metalloproteinase domain-containing protein 10 [K06704; EC 3.4.24.81]
140896444: cadherin 3, type 1, P-cadherin [K06796]
CDH4 (140896967): cadherin 4, type 1, R-cadherin [K06797]
CDH11 (140896332): cadherin 11, type 2, OB-cadherin [K06803]
CDH12 (140905971): cadherin 12, type 2, N-cadherin 2 [K06804]
CDH15 (140896426): cadherin 15, M-cadherin [K06809]
CDH16 (140896310): cadherin 16, KSP-cadherin [K06810]
CDH23 (140914826): cadherin 23 [K06813]
IKBKB (140903557): inhibitor of nuclear factor kappa-B kinase subunit beta [K07209; EC 2.7.11.10]
IKBKG (140902177): inhibitor of nuclear factor kappa-B kinase subunit gamma [K07210]
GJA1 (140908980): gap junction alpha-1 protein [K07372]
DSG2 (140906750): desmoglein 2 [K07597]
140906753: desmoglein 4 [K07599]
140903787: keratin, type I cytoskeletal 19-like [K07604]
140903878: keratin, type I cytoskeletal 42-like [K07604]
140903903: keratin, type I cytoskeletal 27-like [K07604]
140904100: keratin, type I cytoskeletal 19-like [K07604]
140904102: keratin, type I cytoskeletal 19-like [K07604]
VIM (140907670): vimentin [K07606]
DES (140895359): desmin [K07610]
KRAS (140900502): GTPase KRas [K07827]
NRAS (140901405): GTPase NRas [K07828]
RRAS (140902077): Ras-related protein R-Ras2 [K07830]
RRAS2 (140912666): Ras-related protein R-Ras2 [K07830]
MRAS (140895423): Ras-related protein M-Ras [K07831]
RAC2 (140903786): Ras-related C3 botulinum toxin substrate 2 [K07860]
RAC3 (140897721): Ras-related C3 botulinum toxin substrate 3 [K07861]
LATS1 (140909110): serine/threonine-protein kinase LATS1/2 [K08791; EC 2.7.11.1]
LATS2 (140909766): serine/threonine-protein kinase LATS1/2 [K08791; EC 2.7.11.1]
CSNK1A1 (140915708): casein kinase 1, alpha [K08957; EC 2.7.11.1]
TEAD4 (140899159): transcriptional enhancer factor [K09448]
TEAD3 (140901271): transcriptional enhancer factor [K09448]
TEAD1 (140912711): transcriptional enhancer factor [K09448]
JUP (140904056): junction plakoglobin [K10056]
MYO1E (140894889): myosin I [K10356]
MYO1B (140895753): myosin I [K10356]
MYO1H (140898892): myosin I [K10356]
MYO1C (140899813): myosin I [K10356]
MYO1A (140900877): myosin I [K10356]
140902855: myosin I [K10356]
MYO1F (140903026): myosin I [K10356]
MYO1D (140904019): myosin I [K10356]
MYO1G (140907897): myosin I [K10356]
MYO7A (140908314): myosin VIIa [K10359]
DSP (140907017): desmoplakin [K10381]
PKP2 (140906296): plakophilin 2 [K12642]
PPP1R1B (140904025): protein phosphatase 1 regulatory subunit 1B [K15494]
YWHAB (140897262): 14-3-3 protein beta/theta/zeta [K16197]
YWHAZ (140906454): 14-3-3 protein beta/theta/zeta [K16197]
YWHAQ (140908595): 14-3-3 protein beta/theta/zeta [K16197]
YWHAH (140898815): 14-3-3 protein gamma/eta [K16198]
YWHAG (140899773): 14-3-3 protein gamma/eta [K16198]
PCDH7 (140910691): protocadherin delta 1 [K16498]
PCDH20 (140912059): protocadherin delta 1 [K16498]
PCDH9 (140912077): protocadherin delta 1 [K16498]
PCDH1 (140915813): protocadherin delta 1 [K16498]
PCDH11X (140917629): protocadherin delta 1 [K16498]
PCDH10 (140910383): protocadherin 12/17/18, delta 2 [K16499]
PCDH18 (140910385): protocadherin 12/17/18, delta 2 [K16499]
PCDH8 (140911912): protocadherin 12/17/18, delta 2 [K16499]
PCDH17 (140911923): protocadherin 12/17/18, delta 2 [K16499]
140912749: protocadherin 12/17/18, delta 2 [K16499]
PCDH12 (140916448): protocadherin 12/17/18, delta 2 [K16499]
140916525: protocadherin 12/17/18, delta 2 [K16499]
PCDH19 (140917626): protocadherin 12/17/18, delta 2 [K16499, K28837]
PCDH15 (140914858): protocadherin-15 [K16500]
FAT3 (140908887): protocadherin Fat 1/3 [K16506]
FAT1 (140910584): protocadherin Fat 1/3 [K16506]
FAT2 (140915539): protocadherin Fat 1/3 [K16506]
140910365: protocadherin Fat 4 [K16669]
WTIP (140896306): LIM domain-containing protein [K16682]
LIMD1 (140907369): LIM domain-containing protein [K16682]
NF2 (140898798): merlin [K16684]
140899653: merlin [K16684]
SAV1 (140913538): scaffold protein salvador [K16686]
YAP1 (140909244): transcriptional coactivator YAP1 [K16687]
WWTR1 (140917270): WW domain-containing transcription regulator protein 1 [K16820]
ACTR2 (140909659): actin-related protein 2 [K17260]
140914251: actin-related protein 2 [K17260]
ROCK2 (140908580): Rho-associated protein kinase 2 [K17388; EC 2.7.11.39]
ACTR3 (140895491): actin-related protein 3 [K18584]
SHOC2 (140915035): leucine-rich repeat protein SHOC2 [K19613]
ANKRD6 (140908839): ankyrin repeat domain-containing protein 6 [K21435]
USH1C (140912644): harmonin [K21877]
USH1G (140897724): Usher syndrome type-1G protein [K21878]
TMC3 (140895005): transmembrane channel-like protein [K21988]
TMC6 (140898383): transmembrane channel-like protein [K21988]
TMC4 (140902192): transmembrane channel-like protein [K21988]
TMC2 (140906156): transmembrane channel-like protein [K21988]
TMC1 (140911952): transmembrane channel-like protein [K21988]
TMC5 (140918278): transmembrane channel-like protein [K21988]
TMC7 (140918282): transmembrane channel-like protein [K21988]
CDH26 (140897150): cadherin 26 [K22658]
CTNND2 (140907114): catenin delta-2 [K23491]
CIB2 (140894841): calcium and integrin-binding protein 2 [K23837]
LHFPL5 (140901297): LHFPL tetraspan subfamily member protein [K23893]
LHFPL3 (140905351): LHFPL tetraspan subfamily member protein [K23893]
LHFPL6 (140910772): LHFPL tetraspan subfamily member protein [K23893]
LHFPL2 (140911337): LHFPL tetraspan subfamily member protein [K23893]
LHFPL4 (140913994): LHFPL tetraspan subfamily member protein [K23893]
LHFPL1 (140916825): LHFPL tetraspan subfamily member protein [K23893]
TMIE (140906190): transmembrane inner ear expressed protein [K23907]
PKP3 (140912518): plakophilin 3 [K28841]

The pathway described above: Cadherin signaling - Lepidochelys kempii (Atlantic ridley)
KEGG pathway lkp04519
